EMBL GEMs Planomicrobium okeanokoites Marseille P2029: Tyrosine metabolism
Organism: Planomicrobium okeanokoites Marseille P2029
3 reactions and 1 gene.
The model file names no subsystems; reactions are grouped by the subsystem or pathway that their identifiers have in BiGG, VMH, KEGG or MetaCyc, so a group may be only a fragment of its pathway.

1. 4 carboxy 2 hydroxymuconate 6 semialdehyde dehydrogenase, EC 1.2.1.60
   H2O + NAD+ + 2-Hydroxy-5-carboxymethylmuconate-Semialdehyde → 2 H+ + NADH + 5-Carboxymethyl-2-hydroxymuconate  (cytosol)

2. 5 carboxymethyl 2 hydroxymuconate delta isomerase, EC 5.3.3.10
   5-Carboxymethyl-2-hydroxymuconate → 5-Carboxy-2-oxohept-3-enedioate  (cytosol)

3. 2-hydroxyhepta-2,4-diene-1,7-dioate isomerase
   2-Hydroxyhepta-2-4-dienedioate ⇌ 2-Oxohept-3-ene-1,7-dioate  (cytosol)
   Genes: WP_084244688.1